L-arginine biosynthesis II (acetyl cycle) in Undaria pinnatifida
Subsystem of phaeogem Undaria pinnatifida, a genome-scale metabolic model of Undaria pinnatifida. It holds 9 reactions and 26 genes.

reaction | equation | compartment | EC | gene rule | PMID
N2-Acetyl-L-ornithine:2-oxoglutarate aminotransferase | N-acetyl-L-ornithine + 2-oxoglutarate <-> L-glutamate + N-acetyl-L-glutamate 5-semialdehyde | cytosol | - | (UNPIN0031CG0020) or (UNPIN0671CG0160) or (UNPIN0068CG0110) or (UNPIN0671CG0160 and UNPIN0031CG0020) | -
N-Acetyl-L-glutamate-5-semialdehyde:NADP+ 5-oxidoreductase | N-acetyl-L-glutamate 5-semialdehyde + NADP+ + phosphate <-> H+ + N-acetylglutamyl-phosphate + NADPH | cytosol | - | (UNPIN0068CG0280) or (UNPIN0548CG0090 and UNPIN0501CG0010) or (UNPIN0038CG0320) | -
ATP:N-acetyl-L-glutamate 5-phosphotransferase | N-acetyl-L-glutamate + ATP <-> ADP + N-acetylglutamyl-phosphate | cytosol | - | (UNPIN0227CG0080) or (UNPIN0038CG0320) or (UNPIN0113CG0350) | -
N2-Acetyl-L-ornithine:L-glutamate N-acetyltransferase | L-glutamate + N-acetyl-L-ornithine -> N-acetyl-L-glutamate + L-ornithine | cytosol | - | (UNPIN0227CG0080) or (UNPIN0078CG0270) or (UNPIN0227CG0090 and UNPIN0227CG0080) or (UNPIN0964CG0080) | -
Acetyl-CoA:L-glutamate N-acetyltransferase | L-glutamate + acetyl-CoA <-> H+ + N-acetyl-L-glutamate + CoA | cytosol | - | (UNPIN0873CG0010) or (UNPIN0227CG0090 and UNPIN0227CG0080) or (UNPIN0078CG0270) or (UNPIN0227CG0080) or (UNPIN0964CG0080) or (UNPIN0964CG0080 and UNPIN0873CG0010) | -
Carbamoyl-phosphate:L-ornithine carbamoyltransferase | L-ornithine + carbamoyl phosphate <-> H+ + L-citrulline + phosphate | cytosol | - | (UNPIN0576CG0100) or (UNPIN0227CG0190) | -
L-Citrulline:L-aspartate ligase (AMP-forming) | L-aspartate + L-citrulline + ATP -> H+ + L-arginino-succinate + diphosphate + AMP | cytosol | - | UNPIN0019CG0310 | -
N-(L-Argininosuccinate) arginie-lyase | L-arginino-succinate <-> L-arginine + fumarate | cytosol | - | UNPIN0012CG0520 | -
Carbon-dioxide:L-glutamine amido-ligase (ADP-forming, | 2 ATP + L-glutamine + hydrogencarbonate + H2O -> L-glutamate + carbamoyl phosphate + 2 ADP + phosphate + 2 H+ | cytosol | - | (UNPIN0005CG0930) or (UNPIN1395CG0020 and UNPIN0783CG0020) or (UNPIN3488CG0010 and UNPIN0136CG0340 and UNPIN3077CG0010) or (UNPIN1935CG0020 and UNPIN0366CG0160) or (UNPIN0136CG0340 and UNPIN3077CG0010) or (UNPIN1395CG0020) or (UNPIN0728CG0020) or (UNPIN0783CG0020) or (UNPIN3077CG0010) or (UNPIN3488CG0010) | -

Genes: UNPIN0227CG0080, UNPIN0038CG0320, UNPIN0113CG0350, UNPIN0031CG0020, UNPIN0671CG0160, UNPIN0068CG0110, UNPIN0012CG0520, UNPIN0019CG0310, UNPIN0005CG0930, UNPIN1395CG0020, UNPIN0783CG0020, UNPIN3488CG0010, UNPIN0136CG0340, UNPIN3077CG0010, UNPIN1935CG0020, UNPIN0366CG0160, UNPIN0728CG0020, UNPIN0078CG0270, UNPIN0227CG0090, UNPIN0964CG0080, UNPIN0068CG0280, UNPIN0548CG0090, UNPIN0501CG0010, UNPIN0873CG0010, UNPIN0576CG0100, UNPIN0227CG0190